Streptomycin biosynthesis - Acinetobacter nosocomialis
KEGG pathway ano00521
Organism: Acinetobacter nosocomialis (Prokaryotes > Bacteria > other Gammaproteobacteria > Acinetobacter)
The steps and any description are KEGG's general ones. This genome's genes are matched to them by orthology.
Class: Metabolism > Biosynthesis of other secondary metabolites

Streptomycin is an aminocyclitol-aminoglycoside antibiotic produced by Streptomyces griseus. Streptomycin consists of aminocyclitol (streptidine), 6-deoxyhexose (streptose), and N-methyl-L-glucosamine moieties, which are formed by independent biosynthetic pathways. All of the moieties are derived from D-glucose. The streptidine moiety is synthesized via myo-inositol, which is then oxidized at C-1 and transaminated to give scyllo-inosamine. After phosphorylation, the compound is transamidinated by arginine. The same procedure is repeated at the C-3 position. The streptose moiety is made from D-glucose via a dTDP-glucose pathway. The exact biosynthetic route for the N-methyl-L-glucosamine moiety is unknown, though the biosynthetic gene cluster have been proposed.

## dTDP-L-Rha biosynthesis, Glc-1P => dTDP-L-Rha (module M00793, partly present)
Step 1: D-Glucose 1-phosphate => dTDP-glucose. dTTP + D-Glucose 1-phosphate <=> Diphosphate + dTDP-glucose (R02328, EC 2.7.7.24). Catalysed by glucose-1-phosphate thymidylyltransferase: RR32_17770.
Step 2: dTDP-glucose => dTDP-4-oxo-6-deoxy-D-glucose. dTDP-glucose <=> dTDP-4-oxo-6-deoxy-D-glucose + H2O (R06513, EC 4.2.1.46). Catalysed by dTDP-glucose 4,6-dehydratase: RR32_17775.
Step 3: dTDP-4-oxo-6-deoxy-D-glucose => dTDP-4-dehydro-beta-L-rhamnose. Reaction R06514. No gene is listed for this step.
Step 4: dTDP-4-dehydro-beta-L-rhamnose => dTDP-L-rhamnose. Reaction R02777. No gene is listed for this step.

## Further reactions
* D-Glucose 1-phosphate <=> D-Glucose 6-phosphate (R08639, EC 5.4.2.2). Catalysed by phosphomannomutase / phosphoglucomutase: RR32_13775.
* 1D-myo-Inositol 3-phosphate => myo-Inositol. 1D-myo-Inositol 3-phosphate + H2O <=> myo-Inositol + Orthophosphate (R01187, EC 3.1.3.25). Catalysed by myo-inositol-1(or 4)-monophosphatase: RR32_02055.
